Organism: Cystobacter fuscus DSM 2262. Proteins placed by automatic annotation (unreviewed entries).

Other members. Genes: D187_006676 (S9QKA8), D187_008906 (S9R1F8), D187_005996 (S9R3X8)

Pathway: glycosylphosphatidylinositol-anchor biosynthesis (glycolipid biosynthesis) in Cystobacter fuscus DSM 2262.
